EMBL GEMs Dinoroseobacter shibae DFL 12 DSM 16493: Glycolysis / Gluconeogenesis
Organism: Dinoroseobacter shibae DFL 12 DSM 16493
18 reactions and 23 genes.
The model file names no subsystems; reactions are grouped by the subsystem or pathway that their identifiers have in BiGG, VMH, KEGG or MetaCyc, so a group may be only a fragment of its pathway.

- D-Glycerate 2-phosphate <-> H2O + Phosphoenolpyruvate in the cytosol. Enolase (EC 4.2.1.11), encoded by WP_012178813.1.
- ADP + H+ + Phosphoenolpyruvate -> ATP + Pyruvate in the cytosol. Pyruvate kinase (EC 2.7.1.40), encoded by WP_012176910.1 or WP_012178848.1.
- Coenzyme A + Nicotinamide adenine dinucleotide + Pyruvate -> Acetyl-CoA + CO2 + Nicotinamide adenine dinucleotide - reduced in the cytosol. Pyruvate dehydrogenase (EC 2.3.1.12), encoded by (WP_012178636.1 and WP_012178638.1 and WP_044027752.1) or (WP_012178638.1 and WP_012179547.1 and WP_044027752.1).
- Coenzyme A + Pyruvate + 2 Oxidized ferredoxin -> Acetyl-CoA + CO2 + H+ + 2 Reduced ferredoxin in the cytosol. Pyruvate-ferredoxin oxidoreductase (EC 1.2.7.1, 1.2.7.11), no gene assigned.
- ATP + D-Glucose -> ADP + D-Glucose 6-phosphate + H+ in the cytosol. Hexokinase (D-glucose:ATP) (EC 2.7.1.2), encoded by WP_012178327.1 or WP_012178671.1.
- D-Glucose 6-phosphate <-> D-Fructose 6-phosphate in the cytosol. Glucose-6-phosphate isomerase (EC 5.3.1.9), encoded by WP_012178354.1.
- ATP + D-Fructose 6-phosphate -> ADP + D-Fructose 1,6-bisphosphate + H+ in the cytosol. Phosphofructokinase (EC 2.7.1.11), encoded by WP_012178293.1.
- D-Fructose 1,6-bisphosphate <-> Dihydroxyacetone phosphate + Glyceraldehyde 3-phosphate in the cytosol. Fructose-bisphosphate aldolase (EC 4.1.2.13), encoded by WP_012177938.1 or WP_012178824.1.
- Dihydroxyacetone phosphate <-> Glyceraldehyde 3-phosphate in the cytosol. Triose-phosphate isomerase (EC 5.3.1.1), encoded by WP_012178748.1 or WP_012178823.1.
- Glyceraldehyde 3-phosphate + Nicotinamide adenine dinucleotide + Phosphate <-> 3-Phospho-D-glyceroyl phosphate + H+ + Nicotinamide adenine dinucleotide - reduced in the cytosol. Glyceraldehyde-3-phosphate dehydrogenase (EC 1.2.1.59), encoded by WP_012178412.1 or WP_044027708.1.
- 3-Phospho-D-glyceroyl phosphate + H+ + Nicotinamide adenine dinucleotide phosphate - reduced -> Glyceraldehyde 3-phosphate + Nicotinamide adenine dinucleotide phosphate + Phosphate in the cytosol. Glyceraldehyde-3-phosphate dehydrogenase (NAD(P)+) (phosphorylating) (EC 1.2.1.59), encoded by WP_012178412.1.
- 3-Phospho-D-glycerate + ATP <-> 3-Phospho-D-glyceroyl phosphate + ADP in the cytosol. Phosphoglycerate kinase (EC 2.7.2.3), encoded by WP_012178823.1.
- D-Fructose 1,6-bisphosphate + H2O -> D-Fructose 6-phosphate + Phosphate in the cytosol. Fructose-bisphosphatase (EC 3.1.3.11), encoded by WP_012176745.1 or WP_012178941.1.
- GTP + Oxaloacetate -> CO2 + GDP + Phosphoenolpyruvate in the cytosol. PEPCK re (EC 4.1.1.32), encoded by WP_012176895.1.
- D-Glycerate 2-phosphate <-> 3-Phospho-D-glycerate in the cytosol. Phosphoglycerate mutase (EC 5.4.2.12), encoded by WP_012176771.1 or WP_044028675.1.
- Glycogen + Phosphate -> D-Glucose 1-phosphate in the cytosol. Glycogen phosphorylase, no gene assigned.
- ATP + D-Glucose 1-phosphate + H+ -> ADPglucose + Diphosphate in the cytosol. Glucose-1-phosphate adenylyltransferase (EC 2.7.7.27), encoded by WP_044029181.1.
- ADPglucose -> ADP + Glycogen + H+ in the cytosol. Glycogen synthase (ADPGlc) (EC 2.4.1.21), no gene assigned.

Genes: WP_012178813.1, WP_012177938.1, WP_012178824.1, WP_012176745.1, WP_012178941.1, WP_012178412.1, WP_044027708.1, WP_044029181.1, WP_012178327.1, WP_012178671.1, WP_012178636.1, WP_012178638.1, WP_044027752.1, WP_012179547.1, WP_012176895.1, WP_012178293.1, WP_012178354.1, WP_012178823.1, WP_012176771.1, WP_044028675.1, WP_012176910.1, WP_012178848.1, WP_012178748.1